Siroheme biosynthesis in Serinicoccus hydrothermalis

Class: Porphyrin-containing compound metabolism. Proteins placed by automatic annotation (unreviewed entries).

Sub-pathway: sirohydrochlorin from precorrin-2
Step 1 of 1: precorrin-2 dehydrogenase (EC 1.3.1.76). Genes: SGUI_2083 (A0A1B1NDG4)
  precorrin-2 + NAD(+) = sirohydrochlorin + NADH + 2 H(+) [RHEA:15613]
